A KEGG organism pathway
Organism: Kosakonia oryzendophytica (Prokaryotes > Bacteria > Enterobacteria > Kosakonia)
Derived from the reference map by orthology, which does not show that the pathway is active here.
Only part of this genome's gene assignments is listed here.

## Interactions and regulation (reference wiring, genes placed by orthology)
Key: -> activation, -| inhibition, => induced expression, =| repressed expression, --- binding, -+- dissociation, ..> indirect effect, -/- lost interaction, ... state change.
iscS/nifS -> sseA
iscS/nifS -> tusA
tusA -> tusD
tusD -> tusC; tusE
tusE -> mnmA (binding/association)
moaD --- moeB
moaD -> moaE
iscS/nifS -> moeB
tusB -> tusC
iscS/nifS -> thiI

## Genes
mnmA (O9K67_14880): tRNA-uridine 2-sulfurtransferase [K00566; EC 2.8.1.13]
sseA (O9K67_06615): thiosulfate/3-mercaptopyruvate sulfurtransferase [K01011; EC 2.8.1.1, 2.8.1.2]
thiI (O9K67_19295): tRNA uracil 4-sulfurtransferase [K03151; EC 2.8.1.4]
thiS (O9K67_23275): sulfur carrier protein [K03154]
moaE (O9K67_16915): molybdopterin synthase catalytic subunit [K03635; EC 2.8.1.12]
moaD (O9K67_16920): sulfur-carrier protein [K03636]
moaC (O9K67_16925): cyclic pyranopterin monophosphate synthase [K03637; EC 4.6.1.17]
moaB (O9K67_16930): molybdopterin adenylyltransferase [K03638; EC 2.7.7.75]
moaA (O9K67_16935): GTP 3',8-cyclase [K03639; EC 4.1.99.22]
mog (O9K67_20975): molybdopterin adenylyltransferase [K03831; EC 2.7.7.75]
tusA (O9K67_01685): tRNA 2-thiouridine synthesizing protein A [K04085; EC 2.8.1.-]
iscS (O9K67_06560): cysteine desulfurase [K04487; EC 2.8.1.7]
nifS (O9K67_13010): cysteine desulfurase [K04487; EC 2.8.1.7]
tusD (O9K67_02260): tRNA 2-thiouridine synthesizing protein D [K07235; EC 2.8.1.-]
tusC (O9K67_02265): tRNA 2-thiouridine synthesizing protein C [K07236]
tusB (O9K67_02270): tRNA 2-thiouridine synthesizing protein B [K07237]
tusE (O9K67_15870): tRNA 2-thiouridine synthesizing protein E [K11179; EC 2.8.1.-]
moeB (O9K67_16660): molybdopterin-synthase adenylyltransferase [K21029; EC 2.7.7.80]

Name of this pathway: Sulfur relay system - Kosakonia oryzendophytica
KEGG pathway koo04122
Class: Genetic Information Processing > Folding, sorting and degradation

Ubiquitin and ubiquitin-like proteins (Ubls) are signalling messengers that control many cellular functions, such as cell proliferation, apoptosis, and DNA repair. It is suggested that Ub-protein modification evolved from prokaryotic sulfurtransfer systems. Molybdenum cofactor (Moco) and thiamin are sulfur-containing cofactors whose biosynthesis includes a key sulfur transfer step that uses unique sulfur carrier proteins, MoaD and ThiS. Ubiquitin, MoaD, and ThiS are all structurally related proteins whose C-termini are activated through adenylation by homologous E1-like enzymes. s2T biosynthesis may share similar chemistry with Moco and thiamin synthesis. In Saccharomyces cerevisiae, Urm1 and Uba4 function as part of a ubl protein conjugation system, though they have sequence homology to bacterial sulfur-transfer enzymes and the ability to function in sulfur transfer.
